PWY-6151-GS in Enterocloster clostridioformis
Subsystem of YL32 (AGStecher/OMM12-Resource), a genome-scale metabolic model of Enterocloster clostridioformis. It holds 4 reactions and 3 genes.

reaction | equation | compartment | EC | gene rule | PMID
rxn03052_c0: 5-Methyltetrahydropteroyltri-L-glutamate:L-homocysteine S-methyltransferase | Homocysteine + 5-Methyltetrahydropteroyltri-L-glutamate => L-Methionine + Tetrahydropteroyltri-L-glutamate | cytosol | 2.1.1.14 | - | -
rxn00126_c0: ATP:L-methionine S-adenosyltransferase | H2O + ATP + L-Methionine => PPi + Phosphate + H+ + S-Adenosyl-L-methionine | cytosol | 2.5.1.6, 2.4.2.13 | QQR03843_1 or QQR04194_1 | -
rxn16206_c0: 5-methyltetrahydropteroyltri-L-glutamate:L-selenohomocysteine Se-methyltransferase | 5-Methyltetrahydropteroyltri-L-glutamate + Selenohomocysteine <=> Tetrahydropteroyltri-L-glutamate + Selenomethionine | cytosol | 2.1.1.13 | QQQ99913_1 | -
rxn03264_c0: ATP:L-selenomethione S-adenosyltransferase | H2O + ATP + Selenomethionine => PPi + Phosphate + H+ + Se-Adenosylselenomethionine | cytosol | 2.5.1.6, 2.4.2.13 | QQR03843_1 or QQR04194_1 | -

Genes: QQR03843_1, QQR04194_1, QQQ99913_1